FAD biosynthesis in Bartonella rochalimae ATCC BAA-1498

Class: Cofactor biosynthesis. Proteins placed by automatic annotation (unreviewed entries).

Sub-pathway: FAD from FMN
Step 1 of 1: FAD synthase (EC 2.7.7.2); riboflavin kinase (EC 2.7.1.26). Genes: O99_01116 (E6YKY8)
  FMN + ATP + H(+) = FAD + diphosphate [RHEA:17237]
  riboflavin + ATP = FMN + ADP + H(+) [RHEA:14357]
